One subsystem of EMBL GEMs Nonomuraea pusilla DSM 43357, a genome-scale metabolic model of Nonomuraea pusilla DSM 43357: 6 reactions and 3 genes.
The model file names no subsystems; reactions are grouped by the subsystem or pathway that their identifiers have in BiGG, VMH, KEGG or MetaCyc, so a group may be only a fragment of its pathway.

1. Catechol 2 3 dioxygenase, EC 1.13.11.2
   O2 + Catechol => 2-Hydroxymuconate semialdehyde  (cytosol)

2. 2 Hydroxymuconate semialdehyde, EC 1.2.1.85
   H2O + Nicotinamide adenine dinucleotide + 2-Hydroxymuconate semialdehyde => 3 H+ + Nicotinamide adenine dinucleotide - reduced + 2-Hydroxymuconate  (cytosol)
   Genes: WP_091102007.1

3. 4 oxalocrotonate tautomerase, EC 5.3.2.6
   2-Hydroxymuconate <=> 4-oxalocrotonate  (cytosol)

4. 4 oxalocrotonate decarboxylase
   H+ + 4-oxalocrotonate => CO2 + 2-Oxopent-4-enoate  (cytosol)
   Genes: WP_091103808.1

5. 2 hydroxymuconic semi aldehyde, EC 3.7.1.9
   H2O + 2-Hydroxymuconate semialdehyde => Formate + 2 H+ + 2-Oxopent-4-enoate  (cytosol)
   Genes: WP_091102774.1

6. Toluene monooxygenase  pWW0, EC 1.14.13, 1.14.13.
   H+ + Nicotinamide adenine dinucleotide - reduced + O2 + Toluene => H2O + Nicotinamide adenine dinucleotide + Benzyl alcohol  (cytosol)

Genes: WP_091103808.1, WP_091102007.1, WP_091102774.1

Subsystem: Aromatic Compounds Degradation, Toluene Pathway